Isopentenyl diphosphate biosynthesis via DXP pathway in Coprothermobacter proteolyticus DSM 5265

Class: Isoprenoid biosynthesis. Proteins placed by automatic annotation (unreviewed entries).

Sub-pathway: isopentenyl diphosphate from 1-deoxy-D-xylulose 5-phosphate
Step 1 of 6: 1-deoxy-D-xylulose-5-phosphate reductoisomerase (EC 1.1.1.267). Genes: dxr (COPRO5265_0743, B5Y8J4)
  2-C-methyl-D-erythritol 4-phosphate + NADP(+) = 1-deoxy-D-xylulose 5-phosphate + NADPH + H(+) [RHEA:13717]
Step 5 of 6: (E)-4-hydroxy-3-methylbut-2-enyl-diphosphate synthase (flavodoxin) (EC 1.17.7.3). Genes: ispG (COPRO5265_0745, B5Y8J6)
  (2E)-4-hydroxy-3-methylbut-2-enyl diphosphate + oxidized [flavodoxin] + H2O + 2 H(+) = 2-C-methyl-D-erythritol 2,4-cyclic diphosphate + reduced [flavodoxin] [RHEA:43604]
